Butanoate metabolism in unclassified Anaerotruncus (metagenomic species pangenome msp_0962)
Subsystem of Gut microbiome atlas model msp_0962, a genome-scale metabolic model of unclassified Anaerotruncus (metagenomic species pangenome msp_0962). It holds 5 reactions.
The model file names no subsystems; reactions are grouped by the subsystem or pathway that their identifiers have in BiGG, VMH, KEGG or MetaCyc, so a group may be only a fragment of its pathway.

1. butyraldehyde:NAD+ oxidoreductase (CoA-acetylating) (rxn00869), EC 1.2.1.10, 1.2.1.57
   NAD + CoA + Butanal => NADH + H+ + Butyryl-CoA  (cytosol)

2. Butanoyl-CoA:acetate CoA-transferase (rxn00875), EC 2.8.3.8
   Acetate + Butyryl-CoA => Acetyl-CoA + Butyrate  (cytosol)

3. (E)-Glutaconate CoA-transferase (rxn02810), EC 2.8.3.12
   Acetyl-CoA + 2-Hydroxyglutarate <=> Acetate + 2-Hydroxyglutaryl-CoA  (cytosol)

4. acetyl-CoA: 4-hydroxybutanoate CoA transferase (rxn03641), EC 2.8.3.-
   Acetyl-CoA + 4-Hydroxybutanoate <=> Acetate + 4-Hydroxybutyryl-CoA  (cytosol)

5. rxn02768, EC 4.2.1.-
   H2O + Glutaconyl-1-CoA <=> 2-Hydroxyglutaryl-CoA  (cytosol)